Path2Models BMID000000140302: Pantothenate and CoA biosynthesis
Organism: Tremblaya princeps (strain PCIT)
4 reactions and 6 genes.
The model assigns no subsystems; reactions are grouped by the KEGG pathway of their KEGG reaction, so a group may be only a fragment of its pathway. Arrows are two-way because the pipeline did not curate directions.

1. pyruvate:pyruvate acetaldehydetransferase (decarboxylating), EC 2.2.1.6, 4.1.3.18
   H(+) + 2 pyruvate <=> CO(2) + 2-acetyllactate  (intracellular)
   Genes: TPPCIT_046 or MetaCyc_GH7J_48_MONOMER

2. 2,3-Dihydroxy-3-methylbutanoate:NADP+ oxidoreductase (isomerizing), EC 1.1.1.86
   H(+) + 2-acetyllactate + NADPH <=> NADP(+) + 2,3-dihydroxy-3-methylbutanoate  (intracellular)
   Genes: TPPCIT_047 or MetaCyc_GH7J_49_MONOMER

3. 2,3-Dihydroxy-3-methylbutanoate hydro-lyase, EC 4.2.1.9
   2,3-dihydroxy-3-methylbutanoate <=> H2O + 3-methyl-2-oxobutanoate  (intracellular)
   Genes: TPPCIT_028 or MetaCyc_GH7J_30_MONOMER

4. L-Valine:2-oxoglutarate aminotransferase, EC 2.6.1.42, 2.6.1.6
   3-methyl-2-oxobutanoate + L-glutamate <=> L-valine zwitterion + 2-oxoglutarate  (intracellular)